Trehalose biosynthesis in Rhodococcus equi 103S

Class: Glycan biosynthesis. Proteins placed by automatic annotation (unreviewed entries).

Other members. Genes: treZ (REQ_27430, A0A3S5Y863)
